Organism: Psychrobacter urativorans. Proteins placed by automatic annotation (unreviewed entries).

Member: diacylglycerol O-acyltransferase (EC 2.3.1.20). Genes: AOC03_07680 (A0A0M3V933)
  an acyl-CoA + a 1,2-diacyl-sn-glycerol = a triacyl-sn-glycerol + CoA [RHEA:10868]

Pathway: triacylglycerol biosynthesis (glycerolipid metabolism) in Psychrobacter urativorans.
